Generation of precursor metabolites and energy

Organism: Zoysia japonica
Source: Plant Reactome R-ZJA-2961031; GO: generation of precursor metabolites and energy (GO:0006091)

Inferred computationally, by protein orthology, from the curated rice pathway; names of forms and residue numbers follow that pathway's proteins.

Part of: Metabolism and regulation
Contains the pathways:
- Mitochondrial pyruvate metabolism
- TCA cycle (plant)

Participating genes (sub-pathways included) (38): Zjn_sc00001.1.g05930.1.sm.mkhc, Zjn_sc00001.1.g09480.1.sm.mkhc, Zjn_sc00002.1.g01890.1.sm.mkhc, Zjn_sc00002.1.g15250.1.sm.mkhc, Zjn_sc00003.1.g00980.1.sm.mkhc, Zjn_sc00003.1.g13110.1.sm.mkhc, Zjn_sc00005.1.g01570.1.sm.mkhc, Zjn_sc00006.1.g00630.1.am.mkhc, Zjn_sc00006.1.g05020.1.sm.mkhc, Zjn_sc00006.1.g05190.1.sm.mkhc, Zjn_sc00006.1.g05210.1.sm.mkhc, Zjn_sc00007.1.g12100.1.sm.mkhc, Zjn_sc00008.1.g10010.1.sm.mkhc, Zjn_sc00011.1.g01420.1.sm.mkhc, Zjn_sc00012.1.g00950.1.sm.mkhc, Zjn_sc00013.1.g01230.1.sm.mkhc, Zjn_sc00016.1.g03830.1.sm.mkhc, Zjn_sc00017.1.g00270.1.sm.mkhc, Zjn_sc00017.1.g01640.1.sm.mkhc, Zjn_sc00026.1.g02430.1.sm.mkhc, Zjn_sc00029.1.g00370.1.sm.mkhc, Zjn_sc00034.1.g01800.1.sm.mkhc, Zjn_sc00036.1.g00720.1.sm.mkhc, Zjn_sc00039.1.g04800.1.am.mk, Zjn_sc00043.1.g02860.1.sm.mkhc, Zjn_sc00051.1.g02560.1.sm.mkhc, Zjn_sc00056.1.g00470.1.am.mkhc, Zjn_sc00057.1.g00620.1.am.mkhc, Zjn_sc00071.1.g00950.1.sm.mkhc, Zjn_sc00086.1.g02000.1.sm.mkhc, Zjn_sc00090.1.g00510.1.sm.mkhc, Zjn_sc00090.1.g00690.1.am.mkhc, Zjn_sc00090.1.g00710.1.sm.mk, Zjn_sc00092.1.g01560.1.sm.mkhc, Zjn_sc00092.1.g01600.1.sm.mkhc, Zjn_sc00099.1.g00540.1.sm.mkhc, Zjn_sc00111.1.g00710.1.sm.mkhc, Zjn_sc00204.1.g00230.1.sm.mkhc